Organism: Aquitalea magnusonii. Proteins placed by automatic annotation (unreviewed entries).

Member: apolipoprotein N-acyltransferase (EC 2.3.1.269). Genes: lnt (DFR38_12337, A0A318J306), lnt (DLM_4421, A0A3G9GRE0)
  N-terminal S-1,2-diacyl-sn-glyceryl-L-cysteinyl-[lipoprotein] + a glycerophospholipid = N-acyl-S-1,2-diacyl-sn-glyceryl-L-cysteinyl-[lipoprotein] + a 2-acyl-sn-glycero-3-phospholipid + H(+) [RHEA:48228]

Pathway: lipoprotein biosynthesis (N-acyl transfer) (protein modification) in Aquitalea magnusonii.
